Organism: Vaccinium macrocarpon
Source: MapMan bin assignment (PLAZA 5.0)

Genes assigned to this bin (1):
- vmacro01850

MapMan bin: Protein homeostasis > ubiquitin-proteasome system > ubiquitin-fold protein conjugation > Cullin-based ubiquitylation complexes > CUL3-BTB E3 ubiquitin ligase complexes > BTB/POZ substrate adaptor activities > substate adaptor (NPH3)
Identifier: 19.2.2.8.2.2.1
Parent bin: Protein homeostasis > ubiquitin-proteasome system > ubiquitin-fold protein conjugation > Cullin-based ubiquitylation complexes > CUL3-BTB E3 ubiquitin ligase complexes > BTB/POZ substrate adaptor activities
